Organism: Thermocoleostomius sinensis A174, genome GCF_026802175.1 (Cyanobacteriota); 3 of 4 orthologous groups of one pathway present.

- SerA, Phosphoglycerate dehydrogenase (COG0111; EC 1.1.1.95): OXH18_RS01415 (WP_268610645.1, 530 aa), OXH18_RS11015 (WP_268612832.1, 319 aa), OXH18_RS17580 (WP_268608443.1, 307 aa)
- SerC, Phosphoserine aminotransferase (COG1932; EC 2.6.1.52): OXH18_RS06910 (WP_268611744.1, 387 aa)
- GlyA, Glycine/serine hydroxymethyltransferase (COG0112; EC 2.1.2.1): OXH18_RS24185 (WP_268610095.1, 427 aa)
Not found in this genome: SerB (COG0560)

Pathway or system: Serine biosynthesis.
